Organism: Halobellus ruber. Proteins placed by automatic annotation (unreviewed entries).

Sub-pathway: L-threonine from L-aspartate
Step 1 of 5: aspartate kinase (EC 2.7.2.4). Genes: H5V44_13520 (A0A7J9SMM7)
  L-aspartate + ATP = 4-phospho-L-aspartate + ADP [RHEA:23776]
Step 4 of 5: homoserine kinase (EC 2.7.1.39). Genes: thrB (H5V44_01460, A0A7J9SFT6)
  L-homoserine + ATP = O-phospho-L-homoserine + ADP + H(+) [RHEA:13985]
Step 5 of 5: threonine synthase (EC 4.2.3.1). Genes: H5V44_13315 (A0A7J9SMB0)
  O-phospho-L-homoserine + H2O = L-threonine + phosphate [RHEA:10840]

Not placed at a step:
Other members. Genes: H5V44_12460 (A0A7J9SJI4)

Pathway: L-threonine biosynthesis (amino-acid biosynthesis) in Halobellus ruber.
